Reproductive structure development

Organism: Quercus suber
Source: Plant Reactome R-QSU-9031669; GO: reproductive structure development (GO:0048608)

Inferred computationally, by protein orthology, from the curated rice pathway; names of forms and residue numbers follow that pathway's proteins.

Parent pathway: Growth and developmental processes
Child pathways:
- Reproductive meristem phase change
- Flower development
- Inflorescence development
- Anther and pollen development
- Seed development

Participating genes (sub-pathways included) (125): LOC111988827, LOC111992098, LOC111999491, LOC112005985, LOC112007559, LOC112007588, LOC112008531, LOC112009056, LOC112012378, LOC112016365, gene-CFP56_05016, gene-CFP56_05349, gene-CFP56_05622, gene-CFP56_05743, gene-CFP56_06362, gene-CFP56_07020, gene-CFP56_08217, gene-CFP56_08304, gene-CFP56_08775, gene-CFP56_09791, gene-CFP56_12460, gene-CFP56_12536, gene-CFP56_13741, gene-CFP56_14925, gene-CFP56_15702, gene-CFP56_15900, gene-CFP56_16140, gene-CFP56_17601, gene-CFP56_17752, gene-CFP56_18131, gene-CFP56_18141, gene-CFP56_18485, gene-CFP56_18820, gene-CFP56_19994, gene-CFP56_20030, gene-CFP56_20049, gene-CFP56_20130, gene-CFP56_20778, gene-CFP56_21413, gene-CFP56_21433, gene-CFP56_24951, gene-CFP56_25001, gene-CFP56_26168, gene-CFP56_26552, gene-CFP56_26666, gene-CFP56_26784, gene-CFP56_26820, gene-CFP56_27015, gene-CFP56_27370, gene-CFP56_27499, gene-CFP56_28167, gene-CFP56_28334, gene-CFP56_29228, gene-CFP56_29399, gene-CFP56_31191, gene-CFP56_31344, gene-CFP56_34575, gene-CFP56_35498, gene-CFP56_35675, gene-CFP56_35898, gene-CFP56_35931, gene-CFP56_36074, gene-CFP56_37761, gene-CFP56_37828, gene-CFP56_38088, gene-CFP56_38455, gene-CFP56_40171, gene-CFP56_40393, gene-CFP56_40574, gene-CFP56_40915, gene-CFP56_41153, gene-CFP56_41646, gene-CFP56_41653, gene-CFP56_41751, gene-CFP56_42475, gene-CFP56_42573, gene-CFP56_42960, gene-CFP56_43139, gene-CFP56_43245, gene-CFP56_44498, gene-CFP56_44795, gene-CFP56_44998, gene-CFP56_44999, gene-CFP56_45056, gene-CFP56_46554, gene-CFP56_47227, gene-CFP56_47635, gene-CFP56_48281, gene-CFP56_49752, gene-CFP56_49941, gene-CFP56_50584, gene-CFP56_51222, gene-CFP56_51288, gene-CFP56_51475, gene-CFP56_51768, gene-CFP56_53044, gene-CFP56_53464, gene-CFP56_53891, gene-CFP56_53892, gene-CFP56_55120, gene-CFP56_55476, gene-CFP56_57272, gene-CFP56_57387, gene-CFP56_57520, gene-CFP56_58556, gene-CFP56_58557, gene-CFP56_60521, gene-CFP56_60622, gene-CFP56_60816, gene-CFP56_61047, gene-CFP56_62295, gene-CFP56_62325, gene-CFP56_62587, gene-CFP56_64429, gene-CFP56_65982, gene-CFP56_66711, gene-CFP56_66961, gene-CFP56_67203, gene-CFP56_68442, gene-CFP56_71492, gene-CFP56_71537, gene-CFP56_72183, gene-CFP56_73434, gene-CFP56_73690, gene-CFP56_74387